One subsystem of KBase model GCF_000015945.1, a genome-scale metabolic model of Staphylothermus marinus F1: 12 reactions and 5 genes.
The model file names no subsystems; reactions are grouped by the subsystem or pathway that their identifiers have in BiGG, VMH, KEGG or MetaCyc, so a group may be only a fragment of its pathway.

reaction | equation | compartment | EC | gene rule | PMID
(R)-Pantoate:NADP+ 2-oxidoreductase | NADP + Pantoate <-> NADPH + H+ + 2-Dehydropantoate | cytosol | 1.1.1.169 | SMAR_RS07190 | -
5,10-Methylenetetrahydrofolate:3-methyl-2-oxobutanoate hydroxymethyltransferase | H2O + 3-Methyl-2-oxobutanoate + 5-10-Methylenetetrahydrofolate <-> Tetrahydrofolate + 2-Dehydropantoate | cytosol | 2.1.2.11 | panB [SMAR_RS07185] | -
2,3-Dihydroxy-3-methylbutanoate:NADP+ oxidoreductase (isomerizing) | NADPH + H+ + ALCTT -> NADP + 2,3-Dihydroxy-isovalerate | cytosol | 1.1.1.86 | - | -
2,3-Dihydroxy-3-methylbutanoate hydro-lyase | 2,3-Dihydroxy-isovalerate -> H2O + 3-Methyl-2-oxobutanoate | cytosol | 4.2.1.9 | - | -
Pantothenate amidohydrolase | beta-Alanine + Pantoate -> H2O + PAN | cytosol | 3.5.1.22 | - | -
ATP:pantothenate 4'-phosphotransferase | ATP + PAN <-> ADP + H+ + 4-phosphopantothenate | cytosol | 2.7.1.33 | SMAR_RS07180 | -
(R)-4'-Phosphopantothenate:L-cysteine ligase | CTP + L-Cysteine + 4-phosphopantothenate -> PPi + CMP + 2 H+ + (R)-4'-Phosphopantothenoyl-L-cysteine | cytosol | 6.3.2.5 | coaBC [SMAR_RS07170] | -
N-[(R)-4'-Phosphopantothenoyl]-L-cysteine carboxy-lyase | H+ + (R)-4'-Phosphopantothenoyl-L-cysteine -> CO2 + Phosphopantetheine | cytosol | 4.1.1.36 | coaBC [SMAR_RS07170] | -
Dephospho-CoA nucleotidohydrolase | AMP + 2 H+ + Phosphopantetheine -> H2O + Dephospho-CoA | cytosol | 3.6.1.9 | - | -
ATP:dephospho-CoA 3'-phosphotransferase | ATP + Dephospho-CoA -> ADP + CoA + H+ | cytosol | 2.7.1.24 | SMAR_RS06430 | -
[Acyl-carrier-protein] 4'-pantetheine-phosphohydrolase | 2 H+ + Phosphopantetheine + apo-ACP -> H2O + ACP | cytosol | 3.1.4.14 | - | -
(R)-4'-Phosphopantothenate:L-cysteine ligase | ATP + L-Cysteine + 4-phosphopantothenate -> PPi + AMP + 2 H+ + (R)-4'-Phosphopantothenoyl-L-cysteine | cytosol | 6.3.2.5, 6.3.2.51 | coaBC [SMAR_RS07170] | -

Genes: coaBC, SMAR_RS06430, SMAR_RS07180, SMAR_RS07190, panB

Subsystem: Pantothenate and CoA biosynthesis